A KEGG organism pathway
Organism: Candidatus Electrothrix communis (Prokaryotes > Bacteria > Thermodesulfobacteriota > Electrothrix)
Genes are placed on KEGG's reference pathway by orthology. The organism may not use every step.

[Reaction sequence 1]
1. Chorismate => 3-[(1-Carboxyvinyl)oxy]benzoate. Chorismate <=> 3-[(1-Carboxyvinyl)oxy]benzoate + H2O (R10666, EC 4.2.1.151). Catalysed by chorismate dehydratase: QTN59_01410.
2. 3-[(1-Carboxyvinyl)oxy]benzoate => 6-Amino-6-deoxyfutalosine. S-Adenosyl-L-methionine + 3-[(1-Carboxyvinyl)oxy]benzoate + H2O <=> 6-Amino-6-deoxyfutalosine + L-Methionine + HCO3- (R10667, EC 2.5.1.120). Catalysed by aminodeoxyfutalosine synthase: mqnE (QTN59_08065).
3. 6-Amino-6-deoxyfutalosine => Futalosine. 6-Amino-6-deoxyfutalosine + H2O <=> Futalosine + Ammonia (R10695, EC 3.5.4.40). Catalysed by aminodeoxyfutalosine deaminase: QTN59_01445.
4. Futalosine => Dehypoxanthine futalosine. Futalosine + H2O <=> Dehypoxanthine futalosine + Hypoxanthine (R08587, EC 3.2.2.26). Catalysed by futalosine hydrolase: mqnB (QTN59_16290).
5. Dehypoxanthine futalosine => Cyclic dehypoxanthine futalosine. Dehypoxanthine futalosine + S-Adenosyl-L-methionine <=> Cyclic dehypoxanthine futalosine + 5'-Deoxyadenosine + L-Methionine (R08588, EC 1.21.98.1). Catalysed by cyclic dehypoxanthinyl futalosine synthase: mqnC (QTN59_01450).
6. Cyclic dehypoxanthine futalosine => 1,4-Dihydroxy-6-naphthoate. Cyclic dehypoxanthine futalosine <=> 1,4-Dihydroxy-6-naphthoate + Glycerone (R08589, EC 4.1.99.29). Catalysed by 5,8-dihydroxy-2-naphthoate synthase: QTN59_14240.

[Further reactions]
4-Hydroxybenzoate + all-trans-Polyprenyl diphosphate => 4-Hydroxy-3-polyprenylbenzoate. all-trans-Polyprenyl diphosphate + 4-Hydroxybenzoate <=> 4-Hydroxy-3-polyprenylbenzoate + Diphosphate (R05000, EC 2.5.1.39). Catalysed by 4-hydroxybenzoate polyprenyltransferase: QTN59_03615.
4-Hydroxy-3-polyprenylbenzoate => 2-Polyprenylphenol. 2-Polyprenylphenol + CO2 <=> 4-Hydroxy-3-polyprenylbenzoate (R04985, EC 4.1.1.98). Catalysed by flavin prenyltransferase: QTN59_01365.
Phylloquinone => Phylloquinol. Phylloquinone + NADH + H+ <=> Phylloquinol + NAD+ (R03816, EC 1.6.5.2). Catalysed by NAD(P)H dehydrogenase (quinone): wrbA (QTN59_00325).
Menaquinone => Menaquinol. Menaquinone + H+ + NADH <=> Menaquinol + NAD+ (R02964, EC 1.6.5.2). Catalysed by NAD(P)H dehydrogenase (quinone): wrbA.

Name of this pathway: Ubiquinone and other terpenoid-quinone biosynthesis - Candidatus Electrothrix communis
KEGG pathway ecom00130
Class: Metabolism > Metabolism of cofactors and vitamins

[Modules complete in this genome]
Menaquinone biosynthesis, futalosine pathway (M00930)
